# Integrated stress response (ISR) signaling pathway - Verticillium dahliae
KEGG pathway vda04156
Organism: Verticillium dahliae (Eukaryotes > Fungi > Ascomycetes > Sordariomycetes)
Projected from a reference pathway through KEGG orthologs, so not all of it need apply to this organism.
Class: Cellular Processes > Cell growth and death

Genes:
* VDAG_05516: 78 kDa glucose-regulated protein [K09490; EC 5.6.1.10]
* VDAG_08486: serine/threonine-protein kinase gcn2 [K16196; EC 2.7.11.1]
* VDAG_01225: Microtubule associated protein [K08341]
* VDAG_04645: heat shock protein [K04079]
* VDAG_02478: hypothetical protein [K22758]
* VDAG_00152: mitochondrial metalloendopeptidase OMA1 [K23010; EC 3.4.24.-]
* VDAG_00153: hypothetical protein [K23010; EC 3.4.24.-]
* VDAG_08977: ATP-dependent protease La [K08675; EC 3.4.21.53]
* VDAG_01930: eukaryotic translation initiation factor 2 subunit alpha [K03237]
* VDAG_08609: eukaryotic translation initiation factor 2 subunit beta [K03238]
* VDAG_04458: eukaryotic translation initiation factor 2 subunit gamma [K03242]
* VDAG_10243: translation initiation factor eIF-2B subunit alpha [K03239]
* VDAG_00213: translation initiation factor eIF-2B subunit beta [K03754]
* VDAG_07721: translation initiation factor eIF2B [K03241]
* VDAG_09267: translation initiation factor eIF-2B subunit delta [K03680]
* VDAG_02249: translation initiation factor eIF-2B subunit epsilon [K03240]
* VDAG_06057: serine/threonine-protein phosphatase PP-Z [K06269; EC 3.1.3.16]
* VDAG_06422: serine/threonine-protein phosphatase PP1 [K06269; EC 3.1.3.16]
* VDAG_00442: heat shock protein SSC1 [K04043]
* VDAG_08898: heat shock protein [K04077; EC 5.6.1.7]
* VDAG_09065: phosphatidylinositol 3-kinase tor2 [K07203; EC 2.7.11.1]
* VDAG_01800: WD repeat-containing protein mip1 [K07204]
* VDAG_00290: WD repeat-containing protein pop3 [K08266]
* VDAG_04244: hypothetical protein [K11137]
* VDAG_06660: hypothetical protein [K20403]
* VDAG_03251: hypothetical protein [K07232; EC 4.3.2.7]
